Organism: Echinicola strongylocentroti. Proteins placed by automatic annotation (unreviewed entries).

Sub-pathway: XMP from IMP
Step 1 of 1: IMP dehydrogenase (EC 1.1.1.205). Genes: guaB (DN752_12930, A0A2Z4IK80)
  IMP + NAD(+) + H2O = XMP + NADH + H(+) [RHEA:11708]

Pathway: XMP biosynthesis via de novo pathway (purine metabolism) in Echinicola strongylocentroti.
